AMP biosynthesis via de novo pathway in Palaeococcus pacificus DY20341

Class: Purine metabolism. Proteins placed by automatic annotation (unreviewed entries).

Sub-pathway: AMP from IMP
Step 1 of 2: adenylosuccinate synthase (EC 6.3.4.4). Genes: purA (PAP_05305, A0A075LRT3)
  IMP + L-aspartate + GTP = N(6)-(1,2-dicarboxyethyl)-AMP + GDP + phosphate + 2 H(+) [RHEA:15753]
Step 2 of 2: adenylosuccinate lyase (EC 4.3.2.2). Genes: PAP_06405 (A0A075LYM4)
  (2S)-2-[5-amino-1-(5-phospho-beta-D-ribosyl)imidazole-4-carboxamido]succinate = 5-amino-1-(5-phospho-beta-D-ribosyl)imidazole-4-carboxamide + fumarate [RHEA:23920]
  N(6)-(1,2-dicarboxyethyl)-AMP = fumarate + AMP [RHEA:16853]
